Pathway: Glycolysis / Gluconeogenesis - Rhizobium sullae
KEGG pathway rsul00010
Organism: Rhizobium sullae (Prokaryotes > Bacteria > Alphaproteobacteria > Rhizobium)
Derived from the reference map by orthology, which does not show that the pathway is active here.
Class: Metabolism > Carbohydrate metabolism

Glycolysis is the process of converting glucose into pyruvate and generating small amounts of ATP (energy) and NADH (reducing power). It is a central pathway that produces important precursor metabolites: six-carbon compounds of glucose-6P and fructose-6P and three-carbon compounds of glycerone-P, glyceraldehyde-3P, glycerate-3P, phosphoenolpyruvate, and pyruvate. Acetyl-CoA, another important precursor metabolite, is produced by oxidative decarboxylation of pyruvate. When the enzyme genes of this pathway are examined in completely sequenced genomes, the reaction steps of three-carbon compounds from glycerone-P to pyruvate form a conserved core module, which is found in almost all organisms and which sometimes contains operon structures in bacterial genomes. Gluconeogenesis is a synthesis pathway of glucose from noncarbohydrate precursors. It is essentially a reversal of glycolysis with minor variations of alternative paths.

Glycolysis, core module involving three-carbon compounds (module M00002, complete in this genome)
Step 1: Glycerone phosphate <=> D-Glyceraldehyde 3-phosphate. D-Glyceraldehyde 3-phosphate <=> Glycerone phosphate (R01015, EC 5.3.1.1). Catalysed by triosephosphate isomerase (TIM): tpiA (N2599_08290), tpiA (N2599_31830).
Step 2: D-Glyceraldehyde 3-phosphate <=> 3-Phospho-D-glyceroyl phosphate. D-Glyceraldehyde 3-phosphate + Orthophosphate + NAD+ <=> 3-Phospho-D-glyceroyl phosphate + NADH + H+ (R01061, EC 1.2.1.12). Catalysed by glyceraldehyde 3-phosphate dehydrogenase (phosphorylating): gap (N2599_14470).
Step 3: 3-Phospho-D-glyceroyl phosphate <=> 3-Phospho-D-glycerate. ATP + 3-Phospho-D-glycerate <=> ADP + 3-Phospho-D-glyceroyl phosphate (R01512, EC 2.7.2.3). Catalysed by phosphoglycerate kinase: N2599_14480.
Step 4: 3-Phospho-D-glycerate <=> 2-Phospho-D-glycerate. 2-Phospho-D-glycerate <=> 3-Phospho-D-glycerate (R01518, EC 5.4.2.11). Catalysed by 2,3-bisphosphoglycerate-dependent phosphoglycerate mutase: N2599_19200.
Step 5: 2-Phospho-D-glycerate <=> Phosphoenolpyruvate. 2-Phospho-D-glycerate <=> Phosphoenolpyruvate + H2O (R00658, EC 4.2.1.11). Catalysed by enolase 1/2/3: eno (N2599_09075).
Step 6: Phosphoenolpyruvate => Pyruvate. ATP + Pyruvate <=> ADP + Phosphoenolpyruvate (R00200, EC 2.7.1.40). Catalysed by pyruvate kinase: pyk (N2599_14655).

Pyruvate oxidation, pyruvate => acetyl-CoA (module M00307, complete in this genome)
Step 1: Pyruvate + Thiamin diphosphate => 2-(alpha-Hydroxyethyl)thiamine diphosphate. Pyruvate + Thiamin diphosphate <=> 2-(alpha-Hydroxyethyl)thiamine diphosphate + CO2 (R00014, EC 1.2.4.1). Catalysed by pyruvate dehydrogenase E1 component subunit alpha: pdhA (N2599_09065); pyruvate dehydrogenase E1 component subunit beta: N2599_09060; pyruvate dehydrogenase E1 component: N2599_18630.
Step 2: 2-(alpha-Hydroxyethyl)thiamine diphosphate + Enzyme N6-(lipoyl)lysine <=> [Dihydrolipoyllysine-residue acetyltransferase] S-acetyldihydrolipoyllysine + Thiamin diphosphate (R03270, EC 1.2.4.1). Catalysed by pyruvate dehydrogenase E1 component subunit alpha: pdhA; pyruvate dehydrogenase E1 component subunit beta: N2599_09060; pyruvate dehydrogenase E1 component: N2599_18630.
Step 3: [Dihydrolipoyllysine-residue acetyltransferase] S-acetyldihydrolipoyllysine <=> Acetyl-CoA + Enzyme N6-(dihydrolipoyl)lysine. Acetyl-CoA + Enzyme N6-(dihydrolipoyl)lysine <=> CoA + [Dihydrolipoyllysine-residue acetyltransferase] S-acetyldihydrolipoyllysine (R02569, EC 2.3.1.12). Catalysed by pyruvate dehydrogenase E2 component (dihydrolipoyllysine-residue acetyltransferase): N2599_09055.
  Alternative to steps 1-3: Pyruvate => Acetyl-CoA. Pyruvate + CoA + NAD+ <=> Acetyl-CoA + CO2 + NADH + H+ (R00209, EC 1.2.1.104). Catalysed by pyruvate dehydrogenase E1 component subunit alpha: pdhA; pyruvate dehydrogenase E1 component subunit beta: N2599_09060; pyruvate dehydrogenase E1 component: N2599_18630; dihydrolipoyl dehydrogenase: lpdA (N2599_09040), lpdA (N2599_16580), lpdA (N2599_25430); pyruvate dehydrogenase E2 component (dihydrolipoyllysine-residue acetyltransferase): N2599_09055.
Step 4: Enzyme N6-(dihydrolipoyl)lysine <=> Enzyme N6-(lipoyl)lysine. Enzyme N6-(dihydrolipoyl)lysine + NAD+ <=> Enzyme N6-(lipoyl)lysine + NADH + H+ (R07618, EC 1.8.1.4). Catalysed by dihydrolipoyl dehydrogenase: lpdA.

Glycolysis (Embden-Meyerhof pathway), glucose => pyruvate (module M00001, partly present)
Step 1: alpha-D-Glucose => alpha-D-Glucose 6-phosphate. ATP + alpha-D-Glucose <=> ADP + alpha-D-Glucose 6-phosphate (R01786, EC 2.7.1.2). Catalysed by glucokinase: N2599_19215; glucokinase: N2599_31350.
Step 2: alpha-D-Glucose 6-phosphate <=> D-Fructose 6-phosphate (R13199, EC 5.3.1.9). Catalysed by glucose-6-phosphate isomerase: pgi (N2599_00545).
Step 3: D-Fructose 6-phosphate => D-Fructose 1,6-bisphosphate. Reaction R00756 or R05805. No gene is listed for this step.
Step 4: D-Fructose 1,6-bisphosphate <=> Glycerone phosphate + D-Glyceraldehyde 3-phosphate (R01068, EC 4.1.2.13). Catalysed by fructose-bisphosphate aldolase, class I: N2599_14485; fructose-bisphosphate aldolase, class II: fba (N2599_32100); fructose-bisphosphate aldolase, class I: N2599_31385.
Step 5: Glycerone phosphate <=> D-Glyceraldehyde 3-phosphate. Reaction R01015 (tpiA), as in step 1 of module M00002.
Step 6: D-Glyceraldehyde 3-phosphate <=> 3-Phospho-D-glyceroyl phosphate. Reaction R01061 (gap), as in step 2 of module M00002.
Step 7: 3-Phospho-D-glyceroyl phosphate <=> 3-Phospho-D-glycerate. Reaction R01512 (N2599_14480), as in step 3 of module M00002.
Step 8: 3-Phospho-D-glycerate <=> 2-Phospho-D-glycerate. Reaction R01518 (N2599_19200), as in step 4 of module M00002.
Step 9: 2-Phospho-D-glycerate <=> Phosphoenolpyruvate. Reaction R00658 (eno), as in step 5 of module M00002.
Step 10: Phosphoenolpyruvate => Pyruvate. Reaction R00200 (pyk), as in step 6 of module M00002.

Further reactions
  Oxaloacetate => Phosphoenolpyruvate. ATP + Oxaloacetate <=> ADP + Phosphoenolpyruvate + CO2 (R00341, EC 4.1.1.49). Catalysed by phosphoenolpyruvate carboxykinase (ATP): N2599_18235.
  alpha-D-Glucose <=> beta-D-Glucose (R01602, EC 5.1.3.3). Catalysed by aldose 1-epimerase: N2599_17245, N2599_17675.
  beta-D-Glucose => beta-D-Glucose 6-phosphate. ATP + beta-D-Glucose <=> ADP + beta-D-Glucose 6-phosphate (R01600, EC 2.7.1.2). Catalysed by glucokinase: N2599_19215; glucokinase: N2599_31350.
  alpha-D-Glucose 6-phosphate <=> beta-D-Glucose 6-phosphate (R02739, EC 5.3.1.9). Catalysed by glucose-6-phosphate isomerase: pgi.
  alpha-D-Glucose 6-phosphate <=> beta-D-Fructose 6-phosphate (R02740, EC 5.3.1.9). Catalysed by glucose-6-phosphate isomerase: pgi.
  D-Fructose 6-phosphate <=> D-Fructose 1,6-bisphosphate. Diphosphate + D-Fructose 6-phosphate <=> Orthophosphate + D-Fructose 1,6-bisphosphate (R00764, EC 2.7.1.90). Catalysed by diphosphate-dependent phosphofructokinase: N2599_05255.
  Pyruvate <=> Phosphoenolpyruvate. ATP + Pyruvate + Orthophosphate <=> AMP + Phosphoenolpyruvate + Diphosphate (R00206, EC 2.7.9.1). Catalysed by pyruvate, orthophosphate dikinase: ppdK (N2599_02880).
  Acetate => Acetyl-CoA. ATP + Acetate + CoA <=> AMP + Diphosphate + Acetyl-CoA (R00235, EC 6.2.1.1). Catalysed by acetyl-CoA synthetase: N2599_16050, acs (N2599_17985), acs (N2599_34260).
  Acetaldehyde <=> Acetate. Acetaldehyde + NAD+ + H2O <=> Acetate + NADH + H+ (R00710, EC 1.2.1.3). Catalysed by aldehyde dehydrogenase (NAD+): N2599_27785.
  Acetaldehyde <=> Acetate. Acetaldehyde + NADP+ + H2O <=> Acetate + NADPH + H+ (R00711, EC 1.2.1.-). Catalysed by aldehyde dehydrogenase: N2599_26155.
  Ethanol <=> Acetaldehyde. Ethanol + NADP+ <=> Acetaldehyde + NADPH + H+ (R00746, EC 1.1.1.2). Catalysed by alcohol dehydrogenase (NADP+): N2599_06335.
  Ethanol <=> Acetaldehyde. Ethanol + NAD+ <=> Acetaldehyde + NADH + H+ (R00754, EC 1.1.1.1). Catalysed by alcohol dehydrogenase: N2599_03315; S-(hydroxymethyl)glutathione dehydrogenase / alcohol dehydrogenase: N2599_08070, N2599_31065; alcohol dehydrogenase, propanol-preferring: N2599_03315, adhP (N2599_25940), N2599_26145.
  D-Glucose 1-phosphate <=> alpha-D-Glucose 6-phosphate (R00959, EC 5.4.2.2). Catalysed by phosphoglucomutase: N2599_14985.

Modules complete in this genome
  Glycolysis, core module involving three-carbon compounds (M00002)
  Pyruvate oxidation, pyruvate => acetyl-CoA (M00307)
